Thiamine metabolism - Anopheles darlingi (American malaria mosquito)
KEGG pathway adar00730
Organism: Anopheles darlingi (American malaria mosquito) (Eukaryotes > Animals > Insects > Diptera)
Genes are placed on KEGG's reference pathway by orthology. The organism may not use every step.
Only part of this genome's gene assignments is listed here.
Class: Metabolism > Metabolism of cofactors and vitamins

Reactions
  Thiamin monophosphate => Thiamine. Thiamin monophosphate + H2O <=> Thiamine + Orthophosphate (R02135, EC 3.1.3.1). Catalysed by alkaline phosphatase: 125955379.
  Thiamine => Thiamin diphosphate. ATP + Thiamine <=> AMP + Thiamin diphosphate (R00619, EC 2.7.6.2). Catalysed by thiamine pyrophosphokinase: 125947988.
  Thiamin diphosphate => Thiamin monophosphate. Thiamin diphosphate + H2O <=> Thiamin monophosphate + Orthophosphate (R00615, EC 3.6.1.15). Catalysed by nucleoside-triphosphatase: 125955844.
  [Enzyme]-cysteine + L-Cysteine => [Enzyme]-S-sulfanylcysteine. [Enzyme]-cysteine + L-Cysteine <=> [Enzyme]-S-sulfanylcysteine + L-Alanine (R07460, EC 2.8.1.7). Catalysed by cysteine desulfurase: Nfs1 (125950922).
